Organism: Homo sapiens
Evidence: text mining, prediction, high-throughput screens or automatic expansion of pathway diagrams; not curated as such by hand

Text-mined or predicted regulation:
AKT1 (RAC-alpha serine/threonine-protein kinase) acts on [this gene product] [NetworKIN; PMID 17570479]
RPS6KA3 (Ribosomal protein S6 kinase alpha-3) acts on [this gene product] [NetworKIN; PMID 17570479]
Transcription factors without a cited paper, each regulates transcription of [this gene product]: EGR1, ETS1, FOS, FOXA1, GATA2, GATA3, TFAP2C [PAZAR, DoRothEA confidence D]; GLYR1, HMGN3 [ReMap, DoRothEA confidence D]
Phosphorylation at Ser493 by AKT1 [KEA; PMID 17570479]; RPS6KA3 [KEA; PMID 17570479]

Target: UBN1
Identifier: Q9NPG3
Protein name: Ubinuclein-1